One subsystem of AGORA2 Hafnia paralvei FDAARGOS 158, a genome-scale metabolic model of Hafnia paralvei FDAARGOS 158, version 2.01: 9 reactions and 10 genes.
Reactions are grouped by the subsystem they have in other AGORA2 strains.

- 2 Acetyl-CoA <=> Acetoacetyl-CoA + CoA in the cytoplasm. Acetyl Coenzyme A C-Acetyltransferase (EC 2.3.1.9), encoded by Hafnia_paralvei_FDAARGOS_158__.RAST.CDS.4036 or Hafnia_paralvei_FDAARGOS_158__.RAST.CDS.698 or Hafnia_paralvei_FDAARGOS_158__.RAST.CDS.1412 or Hafnia_paralvei_FDAARGOS_158__.RAST.CDS.2270 or Hafnia_paralvei_FDAARGOS_158__.RAST.CDS.2270 or Hafnia_paralvei_FDAARGOS_158__.RAST.CDS.1412 or Hafnia_paralvei_FDAARGOS_158__.RAST.CDS.698 or Hafnia_paralvei_FDAARGOS_158__.RAST.CDS.4036.
- chorismate + L-glutamine => anthranilate + L-glutamate + H+ + Pyruvate in the cytoplasm. anthranilate synthase (EC 4.1.3.27), encoded by Hafnia_paralvei_FDAARGOS_158__.RAST.CDS.2846 and Hafnia_paralvei_FDAARGOS_158__.RAST.CDS.2847.
- anthranilate + 5-Phospho-alpha-D-ribose 1-diphosphate => Diphosphate + N-(5-Phospho-D-ribosyl)anthranilate in the cytoplasm. anthranilate phosphoribosyltransferase (EC 2.4.2.18), encoded by Hafnia_paralvei_FDAARGOS_158__.RAST.CDS.2845.
- N-(5-Phospho-D-ribosyl)anthranilate <=> 1-(2-Carboxyphenylamino)-1-deoxy-D-ribulose 5-phosphate in the cytoplasm. phosphoribosylanthranilate isomerase (EC 5.3.1.24), encoded by Hafnia_paralvei_FDAARGOS_158__.RAST.CDS.2844.
- 1-(2-Carboxyphenylamino)-1-deoxy-D-ribulose 5-phosphate + H+ => C-(3-Indolyl)-glycerol 3-phosphate + CO2 + H2O in the cytoplasm. indole-3-glycerol-phosphate synthase (EC 4.1.1.48), encoded by Hafnia_paralvei_FDAARGOS_158__.RAST.CDS.2844.
- C-(3-Indolyl)-glycerol 3-phosphate + L-serine => Glyceraldehyde 3-phosphate + H2O + L-tryptophan in the cytoplasm. tryptophan synthase (indoleglycerol phosphate) (EC 4.2.1.20), encoded by Hafnia_paralvei_FDAARGOS_158__.RAST.CDS.2843 and Hafnia_paralvei_FDAARGOS_158__.RAST.CDS.2842.
- C-(3-Indolyl)-glycerol 3-phosphate <=> Glyceraldehyde 3-phosphate + Indole in the cytoplasm. (1S,2R)-1-C-(indol-3-yl)glycerol 3-phosphate (EC 4.2.1.20), encoded by Hafnia_paralvei_FDAARGOS_158__.RAST.CDS.2843 and Hafnia_paralvei_FDAARGOS_158__.RAST.CDS.2842.
- Indole + L-serine => H2O + L-tryptophan in the cytoplasm. tryptophan synthase (indole) (EC 4.2.1.122, 4.2.1.20), encoded by Hafnia_paralvei_FDAARGOS_158__.RAST.CDS.2842 and Hafnia_paralvei_FDAARGOS_158__.RAST.CDS.2843.
- chorismate + Ammonium => anthranilate + H2O + H+ + Pyruvate in the cytoplasm. anthranilate synthase 2 (EC 4.1.3.27), encoded by Hafnia_paralvei_FDAARGOS_158__.RAST.CDS.2847 and Hafnia_paralvei_FDAARGOS_158__.RAST.CDS.2846.

Genes: Hafnia_paralvei_FDAARGOS_158__.RAST.CDS.4036, Hafnia_paralvei_FDAARGOS_158__.RAST.CDS.698, Hafnia_paralvei_FDAARGOS_158__.RAST.CDS.1412, Hafnia_paralvei_FDAARGOS_158__.RAST.CDS.2270, Hafnia_paralvei_FDAARGOS_158__.RAST.CDS.2845, Hafnia_paralvei_FDAARGOS_158__.RAST.CDS.2846, Hafnia_paralvei_FDAARGOS_158__.RAST.CDS.2847, Hafnia_paralvei_FDAARGOS_158__.RAST.CDS.2844, Hafnia_paralvei_FDAARGOS_158__.RAST.CDS.2843, Hafnia_paralvei_FDAARGOS_158__.RAST.CDS.2842

Subsystem: Tryptophan metabolism